MapMan bin: Phytohormone action > ethylene > perception and signal transduction > EIN3-substrate-adaptor of SCF ubiquitin protein ligase complex (EBF)
Species: Triticum turgidum
Database: MapMan bin assignment (PLAZA 5.0)
Identifier: 11.5.2.9
Parent bin: Phytohormone action > ethylene > perception and signal transduction

Genes assigned to this bin (4):
TRITD7Av1G203840, TRITD7Bv1G157280, TRITD6Bv1G086600, TRITD6Av1G082910
